# Lipa
Organism: Rattus norvegicus (translated from human by orthology)
Identifier: A0A0G2K7Y6

Regulation collected from pathway and interaction resources:
- Foxp3 regulates transcription of Lipa [HTRIdb; PMID 20554955]
- Nr5a1 (Steroidogenic factor 1) induces transcription of Lipa [ExTRI, NTNU.Curated; PMID 21081692]
- Sp1 (Transcription factor Sp1) induces transcription of Lipa [ExTRI, NTNU.Curated; PMID 9799798]
- Tfap2a induces transcription of Lipa [ExTRI, NTNU.Curated; PMID 9799798]
- Transcription factors without a cited paper, each regulates transcription of Lipa: A0A0G2JSI8, Ppara [HOCOMOCO, RegNetwork, TRED, DoRothEA confidence C]